Organism: Homo sapiens

Predicted complexes listed under this subunit:
- CIDEA, KRT6A, KRT6B, [this subunit] [hu.MAP3]

Subunit: HRNR